One subsystem of EMBL GEMs Azonexus hydrophilus DSM 23864, a genome-scale metabolic model of Azonexus hydrophilus DSM 23864: 4 reactions and 4 genes.
The model file names no subsystems; reactions are grouped by the subsystem or pathway that their identifiers have in BiGG, VMH, KEGG or MetaCyc, so a group may be only a fragment of its pathway.

1. Methylglyoxal synthase, EC 4.2.3.3
   Dihydroxyacetone phosphate -> Methylglyoxal + Phosphate  (cytosol)
   Genes: none (spontaneous)

2. Aldose reductase (methylglyoxal), EC 1.1.1.-
   H+ + Methylglyoxal + NADPH -> Acetol + NADP+  (cytosol)
   Genes: WP_028994754.1

3. Lactoylglutathione lyase, EC 4.4.1.5
   Reduced glutathione + Methylglyoxal -> (R)-S-Lactoylglutathione  (cytosol)
   Genes: WP_028995155.1

4. Hydroxyacylglutathione hydrolase, EC 3.1.2.6
   H2O + (R)-S-Lactoylglutathione -> Reduced glutathione + H+ + D-Lactate  (cytosol)
   Genes: WP_028995500.1 or WP_028996235.1

Subsystem: Methylglyoxal Metabolism